One subsystem of YL32 (AGStecher/OMM12-Resource), a genome-scale metabolic model of Enterocloster clostridioformis: 3 reactions and 5 genes.

1. L-ribulose-5-phosphate 3-epimerase, EC 5.1.3.22
   L-ribulose-5-phosphate ⇌ L-Xylulose 5-phosphate  (cytosol)
   Genes: QQQ98881_1 or QQR01672_1

2. L-ribulose-5-phosphate 4-epimerase, EC 5.1.3.4
   L-ribulose-5-phosphate ⇌ D-Xylulose5-phosphate  (cytosol)
   Genes: QQQ98891_1 or QQR01638_1 or QQR03915_1

3. 3-dehydro-L-gulonate-6-phosphate carboxy-lyase, EC 4.1.1.85
   H+ + 3-keto-L-gulonate-6-phosphate → CO2 + L-Xylulose 5-phosphate  (cytosol)

Genes: QQQ98881_1, QQR01672_1, QQQ98891_1, QQR01638_1, QQR03915_1

Subsystem: L-ascorbate degradation I (bacterial, anaerobic)